AGORA2 Exiguobacterium aurantiacum DSM 6208: NAD metabolism
Organism: Exiguobacterium aurantiacum DSM 6208
16 reactions and 17 genes.

reaction | equation | compartment | EC | gene rule | PMID
ASPO1: L-aspartate oxidase | L-aspartate + H2O + O2 → Hydrogen peroxide + Ammonium + Oxaloacetate | cytosol | 1.4.3.16 | g.241173.CDS.1947 | -
ASPO6: L-aspartate oxidase | L-aspartate + O2 → Hydrogen peroxide + H+ + Iminoaspartate | cytosol | 1.4.3.16 | g.241173.CDS.1947 | -
QULNS: quinolinate synthase | Dihydroxyacetone phosphate + Iminoaspartate → 2 H2O + phosphate + quinolinate(2-) | cytosol | 4.1.99.- | g.241173.CDS.2524 | -
NNDPR: Nicotinate-Nucleotide Diphosphorylase (Carboxylating) | 2 H+ + 5-Phospho-alpha-D-ribose 1-diphosphate + quinolinate(2-) → CO2 + Nicotinate D-ribonucleotide + Diphosphate | cytosol | 2.4.2.19 | g.241173.CDS.2442 or g.241173.CDS.891 | -
NNATr: Nicotinate-Nucleotide Adenylyltransferase | ATP + H+ + Nicotinate D-ribonucleotide → Deamino-NAD+ + Diphosphate | cytosol | 2.7.7.1, 2.7.7.18 | g.241173.CDS.1994 or g.241173.CDS.1994 | -
NADS1: NAD synthase (nh3) | ATP + Deamino-NAD+ + Ammonium → AMP + H+ + NAD+ + Diphosphate | cytosol | 6.3.1.5, 6.3.5.1 | g.241173.CDS.2107 | -
NNDMBRT: Nicotinate-nucleotide dimethylbenzimidazole phosphoribosyltransferase | 5,6-Dimethylbenzimidazole + Nicotinate D-ribonucleotide → N1-(5-Phospho-alpha-D-ribosyl)-5,6-dimethylbenzimidazole + H+ + Nicotinate | cytosol | 2.4.2.21 | - | -
NAPRT: NAPRTase | H+ + Nicotinate + 5-Phospho-alpha-D-ribose 1-diphosphate → Nicotinate D-ribonucleotide + Diphosphate | cytosol | 2.4.2.11 | g.241173.CDS.332 or g.241173.CDS.825 | -
NT5C: Nicotinate D-Ribonucleotide Phosphohydrolase | H2O + Nicotinate D-ribonucleotide → Nicotinate D-ribonucleoside + phosphate | cytosol | 3.1.3.-, 3.1.3.5 | g.241173.CDS.1051 or g.241173.CDS.187 | -
NP1_r: nucleotide phosphatase | H+ + Nicotinate + alpha-D-Ribose 1-phosphate ⇌ Nicotinate D-ribonucleoside + phosphate | cytosol | 2.4.2.1 | g.241173.CDS.985 or g.241173.CDS.2627 | -
NADK: NAD Kinase | ATP + NAD+ → ADP + H+ + NADP+ | cytosol | 2.7.1.23 | g.241173.CDS.2803 or g.241173.CDS.1366 | -
NADK2: NAD kinase (dTTP) | dTTP + NAD+ → dTDP + H+ + NADP+ | cytosol | 2.7.1.23 | g.241173.CDS.1366 or g.241173.CDS.2803 | -
NMNAT: nicotinamide-nucleotide adenylyltransferase | ATP + H+ + NMN → NAD+ + Diphosphate | cytosol | 2.7.7.1, 2.7.7.18 | g.241173.CDS.1994 | -
NMNPH: NMN phosphatase | ADP + H+ + NMN → ATP + N-Ribosylnicotinamide | cytosol | 3.1.3.2 | g.241173.CDS.2890 | -
PNP: Purine-Nucleoside Phosphorylase | phosphate + N-Ribosylnicotinamide ⇌ H+ + Nicotinamide + alpha-D-Ribose 1-phosphate | cytosol | 2.4.2.-, 2.4.2.1 | g.241173.CDS.985 or g.241173.CDS.2627 | -
NNAM: nicotinamidase | H2O + Nicotinamide → Nicotinate + Ammonium | cytosol | 3.5.1.19 | g.241173.CDS.661 or g.241173.CDS.2434 | -